L-histidine biosynthesis in Aspergillus luchuensis

Class: Amino-acid biosynthesis. Proteins placed by automatic annotation (unreviewed entries).

Sub-pathway: L-histidine from 5-phospho-alpha-D-ribose 1-diphosphate
Step 1 of 9: ATP phosphoribosyltransferase (EC 2.4.2.17). Genes: HIS1 (AKAW2_20103A, A0A7R7WRL6)
  1-(5-phospho-beta-D-ribosyl)-ATP + diphosphate = 5-phospho-alpha-D-ribose 1-diphosphate + ATP [RHEA:18473]
Step 3 of 9: phosphoribosyl-AMP cyclohydrolase (EC 3.5.4.19); phosphoribosyl-ATP diphosphatase (EC 3.6.1.31); histidinol dehydrogenase (EC 1.1.1.23). Genes: HIS4 (AKAW2_10357A, A0A146FB97)
  1-(5-phospho-beta-D-ribosyl)-5'-AMP + H2O = 1-(5-phospho-beta-D-ribosyl)-5-[(5-phospho-beta-D-ribosylamino)methylideneamino]imidazole-4-carboxamide [RHEA:20049]
  1-(5-phospho-beta-D-ribosyl)-ATP + H2O = 1-(5-phospho-beta-D-ribosyl)-5'-AMP + diphosphate + H(+) [RHEA:22828]
  L-histidinol + 2 NAD(+) + H2O = L-histidine + 2 NADH + 3 H(+) [RHEA:20641]
Step 4 of 9: 1-(5-phosphoribosyl)-5-[(5-phosphoribosylamino)methylideneamino]imidazole-4-carboxamide isomerase (EC 5.3.1.16). Genes: HIS6 (AKAW2_70826A, A0A146FYL8)
  1-(5-phospho-beta-D-ribosyl)-5-[(5-phospho-beta-D-ribosylamino)methylideneamino]imidazole-4-carboxamide = 5-[(5-phospho-1-deoxy-D-ribulos-1-ylimino)methylamino]-1-(5-phospho-beta-D-ribosyl)imidazole-4-carboxamide [RHEA:15469]
Step 5 of 9: imidazole glycerol-phosphate synthase (EC 4.3.2.10); glutaminase (EC 3.5.1.2). Genes: HIS7 (AKAW2_11247S, A0A146FE58)
  5-[(5-phospho-1-deoxy-D-ribulos-1-ylimino)methylamino]-1-(5-phospho-beta-D-ribosyl)imidazole-4-carboxamide + L-glutamine = D-erythro-1-(imidazol-4-yl)glycerol 3-phosphate + 5-amino-1-(5-phospho-beta-D-ribosyl)imidazole-4-carboxamide + L-glutamate + H(+) [RHEA:24793]
  L-glutamine + H2O = L-glutamate + NH4(+) [RHEA:15889]
Step 6 of 9: imidazoleglycerol-phosphate dehydratase (EC 4.2.1.19). Genes: HIS3 (AKAW2_60624A, A0A146G0Q9)
  D-erythro-1-(imidazol-4-yl)glycerol 3-phosphate = 3-(imidazol-4-yl)-2-oxopropyl phosphate + H2O [RHEA:11040]
Step 8 of 9: histidinol-phosphatase (EC 3.1.3.15). Genes: HIS2 (AKAW2_40774S, A0A146FIH4)
  L-histidinol phosphate + H2O = L-histidinol + phosphate [RHEA:14465]
Step 9 of 9: histidinol dehydrogenase (EC 1.1.1.23). Genes: AKAW2_41327S (A0A7R7WB83)
  L-histidinol + 2 NAD(+) + H2O = L-histidine + 2 NADH + 3 H(+) [RHEA:20641]
